# Bacterial secretion system - Bacteroidetes bacterium
KEGG pathway bbau03070
Organism: Bacteroidetes bacterium (Prokaryotes > Bacteria > Bacteroidota > unclassified Bacteroidetes)
Projected from a reference pathway through KEGG orthologs, so not all of it need apply to this organism.
Class: Environmental Information Processing > Membrane transport

[Genes]
  AEM51_12945: hypothetical protein [K12340]
  AEM51_11490: hypothetical protein [K12340]
  AEM51_07480: hypothetical protein [K12340]
  AEM51_11820: preprotein translocase subunit SecD [K12257]
  AEM51_09700: hypothetical protein [K03073]
  AEM51_11990: hypothetical protein [K03075]
  AEM51_03170: preprotein translocase subunit SecY [K03076]
  AEM51_06130: hypothetical protein [K03210]
  AEM51_04385: hypothetical protein [K03217]
  AEM51_04775: cell division protein FtsY [K03110]
  AEM51_09600: signal recognition particle [K03106; EC 3.6.5.4]
  AEM51_13610: hypothetical protein [K03116]
  AEM51_12995: preprotein translocase subunit TatC [K03118]
